L-serine biosynthesis in Deinococcus humi

Class: Amino-acid biosynthesis. Proteins placed by automatic annotation (unreviewed entries).

Sub-pathway: L-serine from 3-phospho-D-glycerate
Step 1 of 3: phosphoglycerate dehydrogenase (EC 1.1.1.95); 2-oxoglutarate reductase (EC 1.1.1.399). Genes: HNQ08_000971 (A0A7W8JU75)
  (2R)-3-phosphoglycerate + NAD(+) = 3-phosphooxypyruvate + NADH + H(+) [RHEA:12641]
  (R)-2-hydroxyglutarate + NAD(+) = 2-oxoglutarate + NADH + H(+) [RHEA:49612]
